Fatty acid biosynthesis in Rubripirellula lacrimiformis

Class: Lipid metabolism. Proteins placed by automatic annotation (unreviewed entries).

Member: beta-ketoacyl-[acyl-carrier-protein] synthase III (EC 2.3.1.180). Genes: fabH_1 (K227x_17770, A0A517N8D3)
  malonyl-[ACP] + acetyl-CoA + H(+) = 3-oxobutanoyl-[ACP] + CO2 + CoA [RHEA:12080]
Member: 3-oxoacyl-[acyl-carrier-protein] reductase (EC 1.1.1.100). Genes: fabG_1 (K227x_14100, A0A517N7C6)
  a (3R)-hydroxyacyl-[ACP] + NADP(+) = a 3-oxoacyl-[ACP] + NADPH + H(+) [RHEA:17397]
Member: beta-ketoacyl-[acyl-carrier-protein] synthase I (EC 2.3.1.41); beta-ketoacyl-[acyl-carrier-protein] synthase II (EC 2.3.1.179). Genes: fabF_1 (K227x_06880, A0A517N599), fabF_3 (K227x_14080, A0A517N7A1)
  a fatty acyl-[ACP] + malonyl-[ACP] + H(+) = a 3-oxoacyl-[ACP] + holo-[ACP] + CO2 [RHEA:22836]
  (9Z)-hexadecenoyl-[ACP] + malonyl-[ACP] + H(+) = 3-oxo-(11Z)-octadecenoyl-[ACP] + holo-[ACP] + CO2 [RHEA:55040]
Other members. Genes: acpP_1 (K227x_06900, A0A517N5C0), acpP_2 (K227x_14090, A0A517N7F0), accB (K227x_28050, A0A517NBA2)
